A KEGG organism pathway
Organism: Pollicipes pollicipes (gooseneck barnacle) (Eukaryotes > Animals > other Arthropods > Crustaceans)
Derived from the reference map by orthology, which does not show that the pathway is active here.

[Interactions and regulation (reference wiring, genes placed by orthology)]
- 119112996 [PORCN]/119113011 [PORCN] activates 119105922 [WNT4] group (119105922 [WNT4], 119106462 [WNT6], 119111045 [WNT7], 119105960 [WNT9], 119096882 [WNT11], 119091815 [WNT16]).
- 119105922 [WNT4] group activates 119103531 [FZD4] group (119103531 [FZD4], 119110379 [FZD1_7], 119110420 [FZD1_7], 119102784 [FZD9_10]) and arr.
- arr binds 119103531 [FZD4] group.
- 119103531 [FZD4] group acts indirectly on 119096589 [DVL].
- 119096589 [DVL] inhibits 119093105 [GSK3B] group (119093105 [GSK3B], 119093485 [GSK3B], 119093870 [GSK3B], 119108628 [GSK3B]).
- 119096589 [DVL] binds 119098736 [CSNK2A] group (119098736 [CSNK2A], 119098781 [CSNK2A], 119105714 [CSNK2A], 119103425 [CSNK2B], 119104013 [CSNK2B]).
- 119093105 [GSK3B] group inhibits 119105783 [CTNNB1] by phosphorylation.
- 119106336 [FRZB] inhibits 119105922 [WNT4] group and 119103531 [FZD4] group.
- 119091343 [PKA]/119107483 [PKA] inhibits 119093105 [GSK3B] group.
- 119091343 [PKA]/119107483 [PKA] phosphorylates 119105783 [CTNNB1].
- 119097007 [CSNK1A]/119109524 [CSNK1A]/119109743 [CSNK1A] binds Axn and 119105783 [CTNNB1].
- Axn binds 119095693 [CSNK1E]/119095696 [CSNK1E], 119096589 [DVL], 119093105 [GSK3B] group and 119105783 [CTNNB1].
- 119102764 [MAP3K7] phosphorylates 119089774 [NLK]/119090387 [NLK].
- Sirt1 inhibits 119105783 [CTNNB1].
- 119090511 [RUVBL1]/119090586 [RUVBL1] binds 119105783 [CTNNB1].
- 119111941 [WIF1] inhibits 119105922 [WNT4] group.
- 119098015 [SIAH1]/119098688 [SIAH1] binds 119095958 [CACYBP] and 119105783 [CTNNB1].
- 119095958 [CACYBP] binds SkpA.
- SkpA binds ebi.
- ebi ubiquitinates 119105783 [CTNNB1].
- 119091742 [RHOA]/119096712 [RHOA]/119107669 [RHOA] acts indirectly on 119104191 [JNK]/119104281 [JNK].
- 119091742 [RHOA]/119096712 [RHOA]/119107669 [RHOA] dissociates from DAAM.
- DAAM binds 119096589 [DVL].
- 119096589 [DVL] acts indirectly on 119095453 [RAC1] group (119095453 [RAC1], 119110285 [RAC1], 119110287 [RAC1], 119113787 [RAC1]).
- 119096589 [DVL] binds 119102655 [VANGL] and 119111777 [PRICKLE].
- 119111777 [PRICKLE] binds 119102655 [VANGL].
- 119095453 [RAC1] group activates 119104191 [JNK]/119104281 [JNK].
- 119096882 [WNT11] activates 119103531 [FZD4] group.
- 119103531 [FZD4] group binds 119096535 [GPC4], 119098035 [ROR1]/119105841 [ROR1]/119112133 [ROR1] and 119096542 [RYK] group (119096542 [RYK], 119097384 [RYK], 119110185 [RYK], 119110619 [RYK], 119110689 [RYK]).
- 119103531 [FZD4] group acts indirectly on 119091733 [PLCB].
- 119091733 [PLCB] is linked to 119093203 [CAMK2]/119104919 [CAMK2], 119090833 [PPP3C] group (119090833 [PPP3C], 119104519 [PPP3C], 119102181 [PPP3R], 119111791 [PPP3R]) and 119095343 [PRKCA] via Calcium cation.

[Genes]
- 119112996: protein-serine O-palmitoleoyltransferase porcupine-like [K00181; EC 2.3.1.250]
- 119113011: protein-serine O-palmitoleoyltransferase porcupine-like [K00181; EC 2.3.1.250]
- 119105922: protein Wnt-4a-like [K00408]
- 119106462: wingless-type MMTV integration site family, member 6 [K00445]
- 119111045: protein Wnt-7b-like [K00572]
- 119105960: wingless-type MMTV integration site family, member 9 [K01064]
- 119096882: wingless-type MMTV integration site family, member 11 [K01384]
- 119091815: wingless-type MMTV integration site family, member 16 [K01558]
- 119111941: WNT inhibitory factor 1 [K01691]
- 119105783: armadillo segment polarity protein-like isoform X1 [K02105]
- Axn (119095221): axin-like [K02157]
- 119096589: segment polarity protein dishevelled [K02353]
- 119103531: frizzled 4 [K02354]
- 119110379: LOW QUALITY PROTEIN: frizzled-7-like [K02432]
- 119110420: LOW QUALITY PROTEIN: frizzled-7-A-like [K02432]
- 119095343: LOW QUALITY PROTEIN: protein kinase C, brain isozyme-like [K02677; EC 2.7.11.13]
- 119102784: frizzled 9/10 [K02842]
- arr (119092531): low density lipoprotein receptor-related protein 5/6 [K03068]
- 119093105: glycogen synthase kinase-3 beta-like isoform X1 [K03083; EC 2.7.11.26]
- 119093485: LOW QUALITY PROTEIN: glycogen synthase kinase-3 beta-like [K03083; EC 2.7.11.26]
- 119093870: glycogen synthase kinase-3 beta-like [K03083; EC 2.7.11.26]
- 119108628: glycogen synthase kinase-3 beta-like [K03083; EC 2.7.11.26]
- SkpA (119107560): S-phase kinase-associated protein 1 [K03094]
- 119098736: casein kinase II subunit alpha isoform X1 [K03097; EC 2.7.11.1]
- 119098781: casein kinase II subunit alpha isoform X1 [K03097; EC 2.7.11.1]
- 119105714: casein kinase II subunit alpha-like [K03097; EC 2.7.11.1]
- 119103425: casein kinase II subunit beta [K03115]
- 119104013: casein kinase II subunit beta [K03115]
- 119099374: RING-box protein 1A-like [K03868; EC 2.3.2.32]
- 119099407: RING-box protein 1A-like [K03868; EC 2.3.2.32]
- 119105838: RING-box protein 1A [K03868; EC 2.3.2.32]
- 119105852: RING-box protein 1A [K03868; EC 2.3.2.32]
- 119091343: cAMP-dependent protein kinase catalytic subunit 1 isoform X1 [K04345; EC 2.7.11.11]
- 119107483: cAMP-dependent protein kinase catalytic subunit 1-like isoform X1 [K04345; EC 2.7.11.11]
- 119090833: LOW QUALITY PROTEIN: serine/threonine-protein phosphatase 2B catalytic subunit 2-like [K04348; EC 3.1.3.16]
- 119104519: serine/threonine-protein phosphatase 2B catalytic subunit 3-like isoform X1 [K04348; EC 3.1.3.16]
- 119095453: ras-related C3 botulinum toxin substrate 1 isoform X1 [K04392]
- 119110285: ras-related C3 botulinum toxin substrate 1-like isoform X1 [K04392]
- 119110287: ras-related C3 botulinum toxin substrate 1-like [K04392]
- 119113787: ras-related C3 botulinum toxin substrate 2 isoform X1 [K04392]
- 119102764: mitogen-activated protein kinase kinase kinase 7-like [K04427; EC 2.7.11.25]
- 119104191: LOW QUALITY PROTEIN: stress-activated protein kinase JNK-like [K04440; EC 2.7.11.24]
- 119104281: stress-activated protein kinase JNK-like [K04440; EC 2.7.11.24]
- 119112496: transcription factor AP-1 [K04448]
- 119089774: LOW QUALITY PROTEIN: serine/threonine-protein kinase NLK-like [K04468; EC 2.7.11.24]
- 119090387: LOW QUALITY PROTEIN: serine/threonine-protein kinase NLK-like [K04468; EC 2.7.11.24]
- CtBP (119109544): C-terminal-binding protein-like isoform X1 [K04496; EC 1.1.1.428]
- 119095756: transducin-like enhancer protein 3-B [K04497]
- 119092162: histone acetyltransferase p300-like [K04498; EC 2.3.1.48]
- 119108070: CREB-binding protein-like [K04498; EC 2.3.1.48]
- 119090511: ruvB-like 1 [K04499; EC 5.6.2.4]
- 119090586: ruvB-like 1 [K04499; EC 5.6.2.4]
- 119098015: LOW QUALITY PROTEIN: E3 ubiquitin-protein ligase SIAH1A-like [K04506; EC 2.3.2.27]
- 119098688: E3 ubiquitin-protein ligase SIAH1A-like [K04506; EC 2.3.2.27]
- 119095958: calcyclin binding protein [K04507]
- ebi (119109180): transducin (beta)-like 1 [K04508]
- 119102655: vang-like protein 2-B [K04510]
- 119111777: prickle [K04511]
- DAAM (119104434): LOW QUALITY PROTEIN: disheveled-associated activator of morphogenesis 1-like [K04512]
- 119091742: ras-like GTP-binding protein Rho1 [K04513]
- 119096712: rho-related GTP-binding protein RhoA-A-like [K04513]
- 119107669: ras-like GTP-binding protein Rho1 [K04513]
- 119093203: calcium/calmodulin-dependent protein kinase type II alpha chain-like [K04515; EC 2.7.11.17]
- 119104919: calcium/calmodulin-dependent protein kinase type II alpha chain-like isoform X1 [K04515; EC 2.7.11.17]
- stan (119108291): cadherin EGF LAG seven-pass G-type receptor 1 [K04600]
- 119098035: LOW QUALITY PROTEIN: inactive tyrosine-protein kinase transmembrane receptor ROR1-like [K05122; EC 2.7.10.1]
- 119105841: NT-3 growth factor receptor-like [K05122; EC 2.7.10.1]
- 119112133: inactive tyrosine-protein kinase transmembrane receptor ROR1-like isoform X1 [K05122; EC 2.7.10.1]
- 119096542: tyrosine-protein kinase Dnt-like [K05128; EC 2.7.10.1]
- 119097384: tyrosine-protein kinase RYK-like [K05128; EC 2.7.10.1]
- 119110185: tyrosine-protein kinase Drl-like [K05128; EC 2.7.10.1]
- 119110619: tyrosine-protein kinase RYK-like [K05128; EC 2.7.10.1]
- 119110689: tyrosine-protein kinase RYK-like [K05128; EC 2.7.10.1]
- 119091733: LOW QUALITY PROTEIN: 1-phosphatidylinositol 4,5-bisphosphate phosphodiesterase classes I and II-like [K05858; EC 3.1.4.11]
- 119102181: calcineurin subunit B type 2 [K06268]
- 119111791: calcineurin subunit B type 2 [K06268]
- 119096535: glypican 4 [K08110]
- 119092458: follicle-stimulating hormone receptor-like [K08399]
- 119097007: casein kinase I-like isoform X1 [K08957; EC 2.7.11.1]
- 119109524: casein kinase I-like isoform X1 [K08957; EC 2.7.11.1]
- 119109743: LOW QUALITY PROTEIN: casein kinase I-like [K08957; EC 2.7.11.1]
- 119095693: casein kinase I-like [K08960; EC 2.7.11.1]
- 119095696: LOW QUALITY PROTEIN: casein kinase I-like [K08960; EC 2.7.11.1]
- 119091661: G1/S-specific cyclin-D2-like [K10152]
- 119091841: G1/S-specific cyclin-D3-like [K10152]
- Sirt1 (119091712): NAD-dependent protein deacetylase sirtuin-1-like [K11411; EC 2.3.1.286]
- p120ctn (119114854): catenin delta-2 [K23491]
- 119098469: mothers against decapentaplegic homolog 3-like [K23605]
- 119106336: secreted frizzled-related protein 3 [K25481]

The pathway described above: Wnt signaling pathway - Pollicipes pollicipes (gooseneck barnacle)
KEGG pathway ppoi04310
Class: Environmental Information Processing > Signal transduction
